L-tryptophan biosynthesis in Paramagnetospirillum magneticum AMB-1

Class: Amino-acid biosynthesis. Proteins placed by automatic annotation (unreviewed entries).

Sub-pathway: L-tryptophan from chorismate
Step 1 of 5: anthranilate synthase (EC 4.1.3.27). Genes: trpE (amb1813, Q2W6A8)
  chorismate + L-glutamine = anthranilate + pyruvate + L-glutamate + H(+) [RHEA:21732]
Step 4 of 5: indole-3-glycerol-phosphate synthase (EC 4.1.1.48). Genes: trpC (amb2863, Q2W3A8)
  1-(2-carboxyphenylamino)-1-deoxy-D-ribulose 5-phosphate + H(+) = (1S,2R)-1-C-(indol-3-yl)glycerol 3-phosphate + CO2 + H2O [RHEA:23476]
Step 5 of 5: tryptophan synthase (EC 4.2.1.20). Genes: trpB (amb4010, Q2W011), trpB (amb1787, Q2W6D4)
  (1S,2R)-1-C-(indol-3-yl)glycerol 3-phosphate + L-serine = D-glyceraldehyde 3-phosphate + L-tryptophan + H2O [RHEA:10532]
